Organism: Mus musculus
Source: Rat Genome Database Pathway Ontology annotations
Evidence codes: ISO sequence orthology

Genes annotated directly (2):
- Hmgcs2 (3-hydroxy-3-methylglutaryl-Coenzyme A synthase 2): ISO PMID:9893938
- Hmgcs1 (3-hydroxy-3-methylglutaryl-Coenzyme A synthase 1): ISO PMID:9893938

Pathway: ketone bodies biosynthetic pathway
Those metabolic reactions involved in the synthesis of acetoacetate and beta-hydroxybutyrate, also known as ketone bodies, although only acetoacetate is a ketone. Generally, the acetyl-CoA derived from fatty acid oxidation enters the citrate cycle. In the liver, a substantial fraction of acetyl-CoA is converted to ketone bodies which are then released into the bloodstream to supply peripheral tissues.
Identifier: PW:0000776
Parent terms: is a ketone bodies metabolic pathway
